A KEGG organism pathway
Organism: Marinagarivorans cellulosilyticus (Prokaryotes > Bacteria > other Gammaproteobacteria > Marinagarivorans)
Derived from the reference map by orthology, which does not show that the pathway is active here.
Only part of this genome's gene assignments is listed here.

Reaction sequence 1
1. Pyruvate + Thiamin diphosphate => 2-(alpha-Hydroxyethyl)thiamine diphosphate. Pyruvate + Thiamin diphosphate <=> 2-(alpha-Hydroxyethyl)thiamine diphosphate + CO2 (R00014, EC 1.2.4.1). Catalysed by pyruvate dehydrogenase E1 component: MARGE09_P2058.
2. 2-(alpha-Hydroxyethyl)thiamine diphosphate + Enzyme N6-(lipoyl)lysine <=> [Dihydrolipoyllysine-residue acetyltransferase] S-acetyldihydrolipoyllysine + Thiamin diphosphate (R03270, EC 1.2.4.1). Catalysed by pyruvate dehydrogenase E1 component: MARGE09_P2058.
3. [Dihydrolipoyllysine-residue acetyltransferase] S-acetyldihydrolipoyllysine <=> Acetyl-CoA + Enzyme N6-(dihydrolipoyl)lysine. Acetyl-CoA + Enzyme N6-(dihydrolipoyl)lysine <=> CoA + [Dihydrolipoyllysine-residue acetyltransferase] S-acetyldihydrolipoyllysine (R02569, EC 2.3.1.12). Catalysed by pyruvate dehydrogenase E2 component (dihydrolipoyllysine-residue acetyltransferase): MARGE09_P2059.
  Alternative to steps 1-3: Pyruvate => Acetyl-CoA. Pyruvate + CoA + NAD+ <=> Acetyl-CoA + CO2 + NADH + H+ (R00209, EC 1.2.1.104). Catalysed by pyruvate dehydrogenase E1 component: MARGE09_P2058; dihydrolipoyl dehydrogenase: MARGE09_P2500; pyruvate dehydrogenase E2 component (dihydrolipoyllysine-residue acetyltransferase): MARGE09_P2059.
4. Enzyme N6-(dihydrolipoyl)lysine <=> Enzyme N6-(lipoyl)lysine. Enzyme N6-(dihydrolipoyl)lysine + NAD+ <=> Enzyme N6-(lipoyl)lysine + NADH + H+ (R07618, EC 1.8.1.4). Catalysed by dihydrolipoyl dehydrogenase: MARGE09_P2500.

Reaction sequence 2
1. Phosphoenolpyruvate + CO2 => Oxaloacetate. Orthophosphate + Oxaloacetate <=> H2O + Phosphoenolpyruvate + CO2 (R00345, EC 4.1.1.31). Catalysed by phosphoenolpyruvate carboxylase: MARGE09_P1420.
2. Oxaloacetate <=> (S)-Malate. (S)-Malate + NAD+ <=> Oxaloacetate + NADH + H+ (R00342, EC 1.1.1.37). Catalysed by malate dehydrogenase: MARGE09_P3174.

Further reactions
  (S)-Malate <=> Pyruvate + CO2. (S)-Malate + NADP+ <=> Pyruvate + CO2 + NADPH + H+ (R00216, EC 1.1.1.40). Catalysed by malate dehydrogenase (oxaloacetate-decarboxylating)(NADP+): MARGE09_P3519.
  Acetyl phosphate <=> Acetate. ATP + Acetate <=> ADP + Acetyl phosphate (R00315, EC 2.7.2.1). Catalysed by acetate kinase: MARGE09_P3564.
  Phosphoenolpyruvate => Pyruvate. ATP + Pyruvate <=> ADP + Phosphoenolpyruvate (R00200, EC 2.7.1.40). Catalysed by pyruvate kinase: MARGE09_P0076, MARGE09_P3404.
  Acetate <=> Acetyl adenylate. ATP + Acetate <=> Diphosphate + Acetyl adenylate (R00316, EC 6.2.1.1). Catalysed by acetyl-CoA synthetase: MARGE09_P2799.
  Acetyl adenylate <=> Acetyl-CoA. Acetyl adenylate + CoA <=> AMP + Acetyl-CoA (R00236, EC 6.2.1.1). Catalysed by acetyl-CoA synthetase: MARGE09_P2799.
  Acetyl-CoA => Acetoacetyl-CoA. 2 Acetyl-CoA <=> CoA + Acetoacetyl-CoA (R00238, EC 2.3.1.9). Catalysed by acetyl-CoA C-acetyltransferase: MARGE09_P0661, MARGE09_P0961.
  Acetyl-CoA => Malonyl-CoA. ATP + Acetyl-CoA + HCO3- <=> ADP + Orthophosphate + Malonyl-CoA (R00742, EC 6.4.1.2). Catalysed by acetyl-CoA carboxylase, biotin carboxylase subunit: MARGE09_P0501; acetyl-CoA carboxylase carboxyl transferase subunit alpha: MARGE09_P0960; acetyl-CoA carboxylase carboxyl transferase subunit beta: MARGE09_P1977; acetyl-CoA carboxylase biotin carboxyl carrier protein: MARGE09_P0502.
  Acetyl-CoA => alpha-Isopropylmalate. alpha-Isopropylmalate + CoA <=> Acetyl-CoA + 3-Methyl-2-oxobutanoic acid + H2O (R01213, EC 2.3.3.13). Catalysed by 2-isopropylmalate synthase: MARGE09_P0510.
  (R)-Lactate <=> Pyruvate. (R)-Lactate + NAD+ <=> Pyruvate + NADH + H+ (R00704, EC 1.1.1.28). Catalysed by D-lactate dehydrogenase: MARGE09_P0235.
  Phosphoenolpyruvate => Pyruvate. Nucleoside triphosphate + Pyruvate <=> NDP + Phosphoenolpyruvate (R02320, EC 2.7.1.40). Catalysed by pyruvate kinase: MARGE09_P0076, MARGE09_P3404.
  Oxaloacetate => Pyruvate. Oxaloacetate + 2 Sodium cation <=> Pyruvate + CO2 + 2 Sodium cation (R12212, EC 7.2.4.2). Catalysed by oxaloacetate decarboxylase (Na+ extruding) subunit alpha: MARGE09_P3406; carboxybiotin decarboxylase: MARGE09_P3405.
  (S)-Malate <=> Fumarate. (S)-Malate <=> Fumarate + H2O (R01082, EC 4.2.1.2). Catalysed by fumarate hydratase, class I: MARGE09_P3289.
  Ethanol <=> Acetaldehyde. Ethanol + NAD+ <=> Acetaldehyde + NADH + H+ (R00754, EC 1.1.1.1). Catalysed by S-(hydroxymethyl)glutathione dehydrogenase / alcohol dehydrogenase: MARGE09_P1206.
  (R)-S-Lactoylglutathione => (R)-Lactate. (R)-S-Lactoylglutathione + H2O <=> Glutathione + (R)-Lactate (R01736, EC 3.1.2.6). Catalysed by hydroxyacylglutathione hydrolase: MARGE09_P2437, MARGE09_P3737.
  (R)-S-Lactoylglutathione <=> Methylglyoxal. (R)-S-Lactoylglutathione <=> Glutathione + Methylglyoxal (R02530, EC 4.4.1.5). Catalysed by lactoylglutathione lyase: MARGE09_P3674.

The pathway described above: Pyruvate metabolism - Marinagarivorans cellulosilyticus
KEGG pathway marq00620
Class: Metabolism > Carbohydrate metabolism

Modules complete in this genome
  CAM (Crassulacean acid metabolism), dark (M00168)
  Pyruvate oxidation, pyruvate => acetyl-CoA (M00307)
